Organism: Zea mays M162W
Source: MaizeGDB_E2P2_M162W E2P2 pathway table (computationally predicted pathway/genome database)

Steps:
1. ATP + L-methionine + H2O => S-adenosyl-L-methionine + phosphate + diphosphate (EC 2.5.1.6)
   enzyme: methionine adenosyltransferase, encoded by Zm00033ab137700, Zm00033ab352230, Zm00033ab360520, Zm00033ab376010, Zm00033ab441890

Genes (5): Zm00033ab137700, Zm00033ab352230, Zm00033ab360520, Zm00033ab376010, Zm00033ab441890

Pathway name: S-adenosyl-L-methionine biosynthesis

Identifier: SAM-PWY
Synonyms: S-adenosylmethionine biosynthesis
Pathway class: S-adenosyl-L-methionine Biosynthesis
Part of: L-methionine salvage cycle II (plants)
Linked pathways: L-methionine -> L-methionine biosynthesis I
Evidence in the reference record: experimental

Summary (from the reference record of this pathway):
The biosynthesis of S-adenosylmethionine (SAM), an important methyl donor, is from methionine. The condensation of methionine and ATP results in a positively charged and thus active sulfonium ion in SAM, and consequently the bounded methyl group can be easily transferred to methyl acceptors.
